Pathway: Selenocompound metabolism - Archaeon GW2011_AR10
KEGG pathway agw00450
Organism: Archaeon GW2011_AR10 (Prokaryotes > Archaea > unclassified Archaea)
Projected from a reference pathway through KEGG orthologs, so not all of it need apply to this organism.
Class: Metabolism > Metabolism of other amino acids

Reactions
  L-Selenocysteine => L-Alanine + Hydrogen selenide. L-Selenocysteine + Reduced acceptor <=> Hydrogen selenide + L-Alanine + Acceptor (R03599, EC 4.4.1.16). Catalysed by cysteine desulfurase / selenocysteine lyase: QT03_C0001G0243, QT03_C0001G0825.
  L-Selenomethionine => Selenomethionyl-tRNA(Met). ATP + L-Selenomethionine + tRNA(Met) <=> AMP + Diphosphate + Selenomethionyl-tRNA(Met) (R04773, EC 6.1.1.10). Catalysed by methionyl-tRNA synthetase: metG (QT03_C0001G1332).
  Selenite => Hydrogen selenide. Hydrogen selenide + 3 NADP+ + 3 H2O <=> Selenite + 3 NADPH + 5 H+ (R03596, EC 1.8.1.9). Catalysed by thioredoxin reductase (NADPH): QT03_C0001G0443.
  Methylselenic acid => Methaneselenol. 2 NADPH + 2 H+ + Methylselenic acid <=> 2 NADP+ + 2 H2O + Methaneselenol (R09372, EC 1.8.1.9). Catalysed by thioredoxin reductase (NADPH): QT03_C0001G0443.
